Organism: Eucalyptus grandis
Source: MapMan bin assignment (PLAZA 5.0)

Genes assigned to this bin (8):
- Eucgr.A00559
- Eucgr.A00563
- Eucgr.A00567
- Eucgr.A00580
- Eucgr.A00584
- LOC104423584 (transcription factor IIIA)
- LOC104424623 (transcription factor IIIA)
- LOC104437804 (transcription factor IIIA)

MapMan bin: RNA biosynthesis > RNA polymerase III-dependent transcription > transcription factor (TFIIIa)
Identifier: 15.4.2
Parent bin: RNA biosynthesis > RNA polymerase III-dependent transcription
